Pcoprophilum (Penicillium-GEMs): detoxification of reactive carbonyls in chloroplasts
Organism: Penicillium coprophilum
6 reactions and 3 genes.
The model file names no subsystems; reactions are grouped by the subsystem or pathway that their identifiers have in BiGG, VMH, KEGG or MetaCyc, so a group may be only a fragment of its pathway.

reaction | equation | compartment | EC | gene rule | PMID
RXN-12292: no name ENZRXN-18991 | H+ + (Z)-but-2-enal + NADPH → butan-1-al + NADP+ | CCO-CYTOSOL | - | PENSP1T00000004020 | -
RXN-12293: no name ENZRXN-18992 | but-1-en-3-one + H+ + NADPH → NADP+ + butan-2-one | CCO-CYTOSOL | - | PENSP1T00000004020 | -
RXN-12281: no name ENZRXN-18978 | acrolein + H+ + NADPH → 1-propanal + NADP+ | CCO-CYTOSOL | - | PENSP1T00000004020 | -
RXN-12295: no name ENZRXN-18993 | H+ + NADPH + pent-1-en-3-one → 1-pentan-3-one + NADP+ | CCO-CYTOSOL | - | PENSP1T00000004020 | -
RXN-12296: no name ENZRXN-18994 | NADPH + trans-4-hexen-3-one + H+ → NADP+ + hexan-3-one | CCO-CYTOSOL | - | PENSP1T00000004020 | -
RXN-12300: no name ENZRXN-19007 | NADPH + (Z)-3-hexanal + H+ → NADP+ + (Z)-hex-3-en-ol | CCO-CYTOSOL | - | PENSP1T00000006512 or PENSP1T00000007029 | -